microRNA family: miR-451 (seed AACCGUU)
Species: Macaca mulatta
Database: TargetScanHuman 8.0
Description: Members: mml-miR-451 AAACCGUUACCAUUACUGAGUU
Method: default predictions from seed matches in 3' UTRs; a lower score predicts stronger repression; sites lie in this species' sequence aligned to the human 3' UTR, and genes are matched by the human symbol

Cumulative weighted context++ score -0.4 or lower (6):
- PSMB8 (proteasome 20S subunit beta 8)
- PMM2 (phosphomannomutase 2)
- S1PR2 (sphingosine-1-phosphate receptor 2)
- OSR1 (odd-skipped related transcription factor 1)
- TBX1 (T-box transcription factor 1)
- MIF (macrophage migration inhibitory factor)

Score from -0.4 to -0.2 (12):
AEBP2, ATF2, C11orf30, CDKN2D, DKFZP779J2370, GAS2L3, GK, MEF2D, RER1, SAMD4B, TSC1, VAPA

Score weaker than -0.2, or not scored (11):
- BTBD9 (BTB domain containing 9)
- CAB39 (calcium binding protein 39)
- DBNL (drebrin like)
- FBXO33 (F-box protein 33)
- GATAD2B (GATA zinc finger domain containing 2B)
- PRICKLE2 (prickle planar cell polarity protein 2)
- PSMD11 (proteasome 26S subunit, non-ATPase 11)
- SZRD1 (SUZ RNA binding domain containing 1)
- TOMM22 (translocase of outer mitochondrial membrane 22)
- TTN (titin)
- VPS18 (VPS18 core subunit of CORVET and HOPS complexes)
